Ether lipid biosynthesis in Gadus morhua

Class: Glycerolipid metabolism. Proteins placed by automatic annotation (unreviewed entries).

Member: alkylglycerone-phosphate synthase (EC 2.5.1.26). Genes: AGPS (A0A8C5BXR8)
  a long chain fatty alcohol + a 1-acylglycerone 3-phosphate = a 1-O-alkylglycerone 3-phosphate + a long-chain fatty acid + H(+) [RHEA:36171]
